MapMan bin: Phytohormone action > abscisic acid > conjugation and degradation
Species: Quercus lobata
Database: MapMan bin assignment (PLAZA 5.0)
Identifier: 11.1.3
Parent bin: Phytohormone action > abscisic acid
Child terms with annotated genes: Phytohormone action > abscisic acid > conjugation and degradation > abscisic acid hydroxylase (4)

Phytohormone action > abscisic acid > conjugation and degradation > abscisic acid hydroxylase (4):
CYP707A4, LOC115972489, CYP707A2, LOC115977863
